Lysine metabolism in Brochothrix thermosphacta DSM 20171
Subsystem of AGORA2 Brochothrix thermosphacta DSM 20171, a genome-scale metabolic model of Brochothrix thermosphacta DSM 20171, version 2.01. It holds 7 reactions and 5 genes.

1. Lysine biosynthesis AAA pathway 2/AcetylCoA to Lysine (ACCOALYS2)
   N2-Acetyl-L-aminoadipyl-delta-phosphate + NADPH => N2-Acetyl-L-aminoadipate semialdehyde + NADP+ + phosphate  (cytosol)
   Genes: g.240107.CDS.1873

2. N-acetyl-L,L-diaminopimelate deacetylase (DAPDA), EC 3.5.1.47
   H2O + N6-Acetyl-LL-2,6-diaminoheptanedioate <=> LL-2,6-Diaminoheptanedioate + Acetate  (cytosol)
   Genes: g.240107.CDS.595

3. diaminopimelate epimerase (DAPE), EC 5.1.1.7
   LL-2,6-Diaminoheptanedioate <=> meso-2,6-Diaminoheptanedioate  (cytosol)
   Genes: g.240107.CDS.634

4. diaminopimelate decarboxylase (DAPDC), EC 4.1.1.20
   meso-2,6-Diaminoheptanedioate + H+ => CO2 + L-lysine  (cytosol)
   Genes: g.240107.CDS.1322

5. Dihydrodipicolinate reductase (NADPH), reversible (DHDPRyr), EC 1.3.1.26
   2,3-Dihydrodipicolinate + H+ + NADPH <=> NADP+ + 2,3,4,5-Tetrahydrodipicolinate  (cytosol)

6. L-2-Amino-6-oxopimelate conversion to 2,3,4,5-Tetrahydrodipicolinate (spontaneous) (L2A6ODs)
   L-2-Amino-6-oxopimelate => H2O + H+ + 2,3,4,5-Tetrahydrodipicolinate  (cytosol)

7. N6-(L-1,3-Dicarboxypropyl)-L-lysine:NAD+ oxidoreductase (SACCRPOR)
   H2O + NAD+ + L-saccharopinate(1-) <=> L-allysine + L-glutamate + H+ + NADH  (cytosol)
   Genes: g.240107.CDS.108

Genes: g.240107.CDS.1873, g.240107.CDS.595, g.240107.CDS.1322, g.240107.CDS.634, g.240107.CDS.108